Inositol phosphate metabolism - Methanoculleus receptaculi
KEGG pathway mrc00562
Organism: Methanoculleus receptaculi (Prokaryotes > Archaea > Methanobacteriota > Methanoculleus)
The steps and any description are KEGG's general ones. This genome's genes are matched to them by orthology.
Class: Metabolism > Carbohydrate metabolism

Reactions:
1D-myo-Inositol 3-phosphate => myo-Inositol. 1D-myo-Inositol 3-phosphate + H2O <=> myo-Inositol + Orthophosphate (R01187, EC 3.1.3.25). Catalysed by myo-inositol-1(or 4)-monophosphatase: R6Y96_08225.
Inositol 1-phosphate => myo-Inositol. Inositol 1-phosphate + H2O <=> myo-Inositol + Orthophosphate (R01185, EC 3.1.3.25). Catalysed by myo-inositol-1(or 4)-monophosphatase: R6Y96_08225.
Glycerone phosphate => D-Glyceraldehyde 3-phosphate. D-Glyceraldehyde 3-phosphate <=> Glycerone phosphate (R01015, EC 5.3.1.1). Catalysed by triosephosphate isomerase (TIM): tpiA (R6Y96_03055).
myo-Inositol 4-phosphate => myo-Inositol. myo-Inositol 4-phosphate + H2O <=> myo-Inositol + Orthophosphate (R01186, EC 3.1.3.25). Catalysed by myo-inositol-1(or 4)-monophosphatase: R6Y96_08225.
D-Glucose 6-phosphate <=> 1D-myo-Inositol 3-phosphate (R07324, EC 5.5.1.4). Catalysed by myo-inositol-1-phosphate synthase: R6Y96_07335.
